Cell cycle organisation > mitosis and meiosis
Asparagus officinalis, MapMan bin assignment (PLAZA 5.0)

Identifier: 13.3
Parent bin: Cell cycle organisation
Child terms with annotated genes: Cell cycle organisation > mitosis and meiosis > chromatin condensation (10); Cell cycle organisation > mitosis and meiosis > chromosome segregation (17); Cell cycle organisation > mitosis and meiosis > metaphase to anaphase transition (23); Cell cycle organisation > mitosis and meiosis > sister chromatid separation (40); Cell cycle organisation > mitosis and meiosis > meiotic recombination (62)

Cell cycle organisation > mitosis and meiosis > chromatin condensation (10):
- evm.TU.AsparagusV1_05.2796.V1.1
- evm.TU.AsparagusV1_05.1610.V1.1
- evm.TU.AsparagusV1_02.2128.V1.1
- evm.TU.AsparagusV1_06.499.V1.1
- evm.TU.AsparagusV1_01.351.V1.1
- evm.TU.AsparagusV1_07.1623.V1.1
- evm.TU.AsparagusV1_03.2185.V1.1
- evm.TU.AsparagusV1_06.536.V1.1
- evm.TU.AsparagusV1_03.1233.V1.1
- evm.TU.AsparagusV1_10.1286.V1.1

Cell cycle organisation > mitosis and meiosis > chromosome segregation (17):
evm.TU.AsparagusV1_08.637.V1.1, evm.TU.AsparagusV1_08.2446.V1.1, evm.TU.AsparagusV1_08.780.V1.1, evm.TU.AsparagusV1_05.2226.V1.1, evm.TU.AsparagusV1_07.3813.V1.1, evm.TU.AsparagusV1_Unassigned.395.V1.1, evm.TU.AsparagusV1_05.2227.V1.1, evm.TU.AsparagusV1_07.3116.V1.1, evm.TU.AsparagusV1_10.459.V1.1, evm.TU.AsparagusV1_08.3165.V1.1, evm.TU.AsparagusV1_01.1612.V1.1, evm.TU.AsparagusV1_03.3025.V1.1, evm.TU.AsparagusV1_10.1878.V1.1, evm.TU.AsparagusV1_02.1557.V1.1, evm.TU.AsparagusV1_05.1402.V1.1, evm.TU.AsparagusV1_08.3226.V1.1, evm.TU.AsparagusV1_06.350.V1.1

Cell cycle organisation > mitosis and meiosis > metaphase to anaphase transition (23):
evm.TU.AsparagusV1_01.3332.V1.1, evm.TU.AsparagusV1_02.1595.V1.1, evm.TU.AsparagusV1_07.3613.V1.1, evm.TU.AsparagusV1_03.1082.V1.1, evm.TU.AsparagusV1_04.2421.V1.1, evm.TU.AsparagusV1_04.1026.V1.1, evm.TU.AsparagusV1_04.1341.V1.1, evm.TU.AsparagusV1_Unassigned.837.V1.1, evm.TU.AsparagusV1_05.144.V1.1, evm.TU.AsparagusV1_02.1329.V1.1, evm.TU.AsparagusV1_02.119.V1.1, evm.TU.AsparagusV1_01.1710.V1.1, evm.TU.AsparagusV1_07.2718.V1.1, evm.TU.AsparagusV1_03.656.V1.1, evm.TU.AsparagusV1_02.1325.V1.1, evm.TU.AsparagusV1_07.1574.V1.1, evm.TU.AsparagusV1_05.1086.V1.1, evm.TU.AsparagusV1_01.1696.V1.1, evm.TU.AsparagusV1_05.2514.V1.1, evm.TU.AsparagusV1_02.247.V1.1, evm.TU.AsparagusV1_02.2084.V1.1, evm.TU.AsparagusV1_07.427.V1.1, evm.TU.AsparagusV1_05.83.V1.1

Cell cycle organisation > mitosis and meiosis > sister chromatid separation (40):
- evm.TU.AsparagusV1_09.461.V1.1
- evm.TU.AsparagusV1_04.3178.V1.1
- evm.TU.AsparagusV1_05.2223.V1.1
- evm.TU.AsparagusV1_07.580.V1.1
- evm.TU.AsparagusV1_03.3011.V1.1
- evm.TU.AsparagusV1_09.124.V1.1
- evm.TU.AsparagusV1_01.1494.V1.1
- evm.TU.AsparagusV1_07.1834.V1.1
- evm.TU.AsparagusV1_10.1445.V1.1
- evm.TU.AsparagusV1_05.3026.V1.1
- evm.TU.AsparagusV1_Unassigned.942.V1.1
- evm.TU.AsparagusV1_02.284.V1.1
- evm.TU.AsparagusV1_01.712.V1.1
- evm.TU.AsparagusV1_10.1838.V1.1
- evm.TU.AsparagusV1_05.2783.V1.1
- evm.TU.AsparagusV1_05.2782.V1.1
- evm.TU.AsparagusV1_03.1158.V1.1
- evm.TU.AsparagusV1_08.3098.V1.1
- evm.TU.AsparagusV1_04.737.V1.1
- evm.TU.AsparagusV1_02.1003.V1.1
- evm.TU.AsparagusV1_Unassigned.76.V1.1
- evm.TU.AsparagusV1_04.736.V1.1
- evm.TU.AsparagusV1_02.1560.V1.1
- evm.TU.AsparagusV1_09.217.V1.1
- evm.TU.AsparagusV1_08.1260.V1.1
- evm.TU.AsparagusV1_02.709.V1.1
- evm.TU.AsparagusV1_06.1817.V1.1
- evm.TU.AsparagusV1_03.1439.V1.1
- evm.TU.AsparagusV1_08.1855.V1.1
- evm.TU.AsparagusV1_08.661.V1.1
- evm.TU.AsparagusV1_04.325.V1.1
- evm.TU.AsparagusV1_03.1438.V1.1
- evm.TU.AsparagusV1_08.3467.V1.1
- evm.TU.AsparagusV1_01.188.V1.1
- evm.TU.AsparagusV1_03.665.V1.1
- evm.TU.AsparagusV1_10.1042.V1.1
- evm.TU.AsparagusV1_08.1116.V1.1
- evm.TU.AsparagusV1_03.2056.V1.1
- evm.TU.AsparagusV1_03.1461.V1.1
- evm.TU.AsparagusV1_04.367.V1.1

Cell cycle organisation > mitosis and meiosis > meiotic recombination (62):
evm.TU.AsparagusV1_01.1277.V1.1, evm.TU.AsparagusV1_01.1394.V1.1, evm.TU.AsparagusV1_01.1531.V1.1, evm.TU.AsparagusV1_01.165.V1.1, evm.TU.AsparagusV1_01.1917.V1.1, evm.TU.AsparagusV1_01.2666.V1.1, evm.TU.AsparagusV1_01.2752.V1.1, evm.TU.AsparagusV1_02.1115.V1.1, evm.TU.AsparagusV1_02.385.V1.1, evm.TU.AsparagusV1_02.676.V1.1, evm.TU.AsparagusV1_02.942.V1.1, evm.TU.AsparagusV1_03.1504.V1.1, evm.TU.AsparagusV1_03.2007.V1.1, evm.TU.AsparagusV1_03.2816.V1.1, evm.TU.AsparagusV1_03.2906.V1.1, evm.TU.AsparagusV1_04.1459.V1.1, evm.TU.AsparagusV1_04.1645.V1.1, evm.TU.AsparagusV1_04.2670.V1.1, evm.TU.AsparagusV1_04.282.V1.1, evm.TU.AsparagusV1_04.3309.V1.1, evm.TU.AsparagusV1_04.368.V1.1, evm.TU.AsparagusV1_04.895.V1.1, evm.TU.AsparagusV1_05.2020.V1.1, evm.TU.AsparagusV1_05.2363.V1.1, evm.TU.AsparagusV1_05.2458.V1.1,
evm.TU.AsparagusV1_05.2671.V1.1, evm.TU.AsparagusV1_05.3003.V1.1, evm.TU.AsparagusV1_05.3411.V1.1, evm.TU.AsparagusV1_05.3412.V1.1, evm.TU.AsparagusV1_05.492.V1.1, evm.TU.AsparagusV1_05.5.V1.1, evm.TU.AsparagusV1_06.1871.V1.1, evm.TU.AsparagusV1_06.257.V1.1, evm.TU.AsparagusV1_06.443.V1.1, evm.TU.AsparagusV1_07.192.V1.1, evm.TU.AsparagusV1_07.193.V1.1, evm.TU.AsparagusV1_07.2200.V1.1, evm.TU.AsparagusV1_07.2263.V1.1, evm.TU.AsparagusV1_07.2330.V1.1, evm.TU.AsparagusV1_07.2409.V1.1, evm.TU.AsparagusV1_07.2891.V1.1, evm.TU.AsparagusV1_07.3526.V1.1, evm.TU.AsparagusV1_07.3797.V1.1, evm.TU.AsparagusV1_07.611.V1.1, evm.TU.AsparagusV1_08.1191.V1.1, evm.TU.AsparagusV1_08.1529.V1.1, evm.TU.AsparagusV1_08.1970.V1.1, evm.TU.AsparagusV1_08.2171.V1.1, evm.TU.AsparagusV1_08.2633.V1.1, evm.TU.AsparagusV1_08.2764.V1.1,
evm.TU.AsparagusV1_08.3097.V1.1, evm.TU.AsparagusV1_08.318.V1.1, evm.TU.AsparagusV1_08.3194.V1.1, evm.TU.AsparagusV1_08.3418.V1.1, evm.TU.AsparagusV1_09.1335.V1.1, evm.TU.AsparagusV1_09.1498.V1.1, evm.TU.AsparagusV1_09.1622.V1.1, evm.TU.AsparagusV1_09.722.V1.1, evm.TU.AsparagusV1_09.933.V1.1, evm.TU.AsparagusV1_10.123.V1.1, evm.TU.AsparagusV1_Unassigned.207.V1.1, evm.TU.AsparagusV1_Unassigned.215.V1.1
